Prephenate biosynthesis in Solibacillus silvestris StLB046

Class: Metabolic intermediate biosynthesis. Proteins placed by automatic annotation (unreviewed entries).

Sub-pathway: prephenate from chorismate
Step 1 of 1: chorismate mutase (EC 5.4.99.5). Genes: SSIL_2712 (F2F6T7)
  chorismate = prephenate [RHEA:13897]
